Cysteine and methionine metabolism - Desulfovibrio mangrovi
KEGG pathway psyf00270
Organism: Desulfovibrio mangrovi (Prokaryotes > Bacteria > Thermodesulfobacteriota > Desulfovibrio)
Derived from the reference map by orthology, which does not show that the pathway is active here.
Only part of this genome's gene assignments is listed here.
Class: Metabolism > Amino acid metabolism

Cysteine and methionine are sulfur-containing amino acids. Cysteine is synthesized from serine through different pathways in different organism groups. In bacteria and plants, cysteine is converted from serine (via acetylserine) by transfer of hydrogen sulfide. In animals, methionine-derived homocysteine is used as sulfur source and its condensation product with serine (cystathionine) is converted to cysteine. Cysteine is metabolized to pyruvate in multiple routes. Methionine is an essential amino acid, which animals cannot synthesize. In bacteria and plants, methionine is synthesized from aspartate. S-Adenosylmethionine (SAM), synthesized from methionine and ATP, is a methyl group donor in many important transfer reactions including DNA methylation for regulation of gene expression. SAM may also be used to regenerate methionine in the methionine salvage pathway.

Cysteine biosynthesis, serine => cysteine (module M00021, complete in this genome)
(1) L-Serine <=> O-Acetyl-L-serine. L-Serine + Acetyl-CoA <=> O-Acetyl-L-serine + CoA (R00586, EC 2.3.1.30). Catalysed by serine O-acetyltransferase: N1030_09820.
(2) O-Acetyl-L-serine + Hydrogen sulfide => L-Cysteine. O-Acetyl-L-serine + Hydrogen sulfide <=> L-Cysteine + Acetate (R00897, EC 2.5.1.47). Catalysed by cysteine synthase: cysK (N1030_09825).

Methionine biosynthesis, aspartate => homoserine => methionine (module M00017, partly present)
(1) L-Aspartate => 4-Phospho-L-aspartate. ATP + L-Aspartate <=> ADP + 4-Phospho-L-aspartate (R00480, EC 2.7.2.4). Catalysed by aspartate kinase: N1030_05215.
(2) 4-Phospho-L-aspartate => L-Aspartate 4-semialdehyde. L-Aspartate 4-semialdehyde + Orthophosphate + NADP+ <=> 4-Phospho-L-aspartate + NADPH + H+ (R02291, EC 1.2.1.11). Catalysed by aspartate-semialdehyde dehydrogenase: N1030_15660.
(3) L-Aspartate 4-semialdehyde <=> L-Homoserine. L-Homoserine + NAD+ <=> L-Aspartate 4-semialdehyde + NADH + H+ (R01773, EC 1.1.1.3). Catalysed by homoserine dehydrogenase: N1030_07760. Alternatively: L-Homoserine + NADP+ <=> L-Aspartate 4-semialdehyde + NADPH + H+ (R01775, EC 1.1.1.3). Catalysed by homoserine dehydrogenase: N1030_07760.
(4) L-Homoserine <=> O-Succinyl-L-homoserine. Succinyl-CoA + L-Homoserine <=> CoA + O-Succinyl-L-homoserine (R01777, EC 2.3.1.46). Catalysed by homoserine O-acetyltransferase/O-succinyltransferase: N1030_16780.
(5) O-Succinyl-L-homoserine => L-Cystathionine. Reaction R03260.
(6) From the product of step 3: L-Homoserine => O-Phospho-L-homoserine. Reaction R01771.
(7) O-Phospho-L-homoserine => L-Cystathionine. Reaction R13363.
(8) L-Cystathionine => L-Homocysteine. L-Cystathionine + H2O <=> L-Homocysteine + Ammonia + Pyruvate (R01286, EC 4.4.1.13). Catalysed by cysteine-S-conjugate beta-lyase: N1030_13045.
(9) L-Homocysteine => L-Methionine. 5-Methyltetrahydrofolate + L-Homocysteine <=> Tetrahydrofolate + L-Methionine (R00946, EC 2.1.1.13). Catalysed by 5-methyltetrahydrofolate--homocysteine methyltransferase: N1030_05745.

Methionine degradation (module M00035, partly present)
(1) L-Methionine => S-Adenosyl-L-methionine. Orthophosphate + Diphosphate + S-Adenosyl-L-methionine <=> ATP + L-Methionine + H2O (R00177, EC 2.5.1.6). Catalysed by S-adenosylmethionine synthetase: metK (N1030_06845).
(2) S-Adenosyl-L-methionine => S-Adenosyl-L-homocysteine. Reaction R04858.
(3) S-Adenosyl-L-homocysteine => L-Homocysteine. S-Adenosyl-L-homocysteine + H2O <=> Adenosine + L-Homocysteine (R00192, EC 3.13.2.1). Catalysed by adenosylhomocysteinase: ahcY (N1030_11180).
(4) L-Serine + L-Homocysteine => L-Cystathionine. Reaction R01290.

Further reactions
- S-Adenosyl-L-methionine => S-Adenosylmethioninamine. S-Adenosyl-L-methionine + H+ <=> S-Adenosylmethioninamine + CO2 (R00178, EC 4.1.1.50). Catalysed by S-adenosylmethionine decarboxylase: speD (N1030_13075).
- S-Adenosylmethioninamine => 5'-Methylthioadenosine. S-Adenosylmethioninamine + Putrescine <=> 5'-Methylthioadenosine + Spermidine (R01920, EC 2.5.1.16). Catalysed by spermidine synthase: N1030_09320.
- 5'-Methylthioadenosine => S-Methyl-5-thio-D-ribose 1-phosphate. 5'-Methylthioadenosine + Orthophosphate <=> Adenine + S-Methyl-5-thio-D-ribose 1-phosphate (R01402, EC 2.4.2.28). Catalysed by purine-nucleoside/S-methyl-5'-thioadenosine phosphorylase / adenosine deaminase: N1030_12565.
- S-Methyl-5-thio-D-ribose 1-phosphate <=> S-Methyl-5-thio-D-ribulose 1-phosphate (R04420, EC 5.3.1.23). Catalysed by methylthioribose-1-phosphate isomerase: mtnA (N1030_13010).
- Methanethiol => L-Methionine. O-Acetyl-L-homoserine + Methanethiol <=> L-Methionine + Acetate (R00651, EC 2.5.1.49). Catalysed by O-acetylhomoserine (thiol)-lyase: N1030_16790.
- 5'-Methylthioadenosine => 5'-S-Methyl-5'-thioinosine. 5'-Methylthioadenosine + H2O <=> 5'-S-Methyl-5'-thioinosine + Ammonia (R09660, EC 3.5.4.31). Catalysed by 5-methylthioadenosine/S-adenosylhomocysteine deaminase: N1030_04320.
- L-Aspartate 4-semialdehyde => L-Homocysteine. Hydrogen sulfide + L-Aspartate 4-semialdehyde + 2 Reduced ferredoxin + 2 H+ <=> L-Homocysteine + H2O + 2 Oxidized ferredoxin (R12505, EC 2.8.1.16). Catalysed by L-aspartate semialdehyde sulfurtransferase: N1030_16530; L-aspartate semialdehyde sulfurtransferase ferredoxin: N1030_05890.
- S-Inosyl-L-homocysteine => S-Adenosyl-L-homocysteine. S-Adenosyl-L-homocysteine + H2O <=> S-Inosyl-L-homocysteine + Ammonia (R00193, EC 3.5.4.28). Catalysed by 5-methylthioadenosine/S-adenosylhomocysteine deaminase: N1030_04320.
- L-Homoserine => O-Acetyl-L-homoserine. Acetyl-CoA + L-Homoserine <=> CoA + O-Acetyl-L-homoserine (R01776, EC 2.3.1.31). Catalysed by homoserine O-acetyltransferase/O-succinyltransferase: N1030_16780.
- O-Acetyl-L-homoserine => L-Homocysteine. O-Acetyl-L-homoserine + Hydrogen sulfide <=> L-Homocysteine + Acetate (R01287, EC 2.5.1.49). Catalysed by O-acetylhomoserine (thiol)-lyase: N1030_16790.
- O-Acetyl-L-homoserine => L-Homocysteine. O-Acetyl-L-homoserine + Thiosulfate + Thioredoxin + H+ <=> L-Homocysteine + Sulfite + Thioredoxin disulfide + Acetate (R02026). Catalysed by O-acetylhomoserine (thiol)-lyase: N1030_16790.
- 2-Oxobutanoate <=> (S)-2-Aminobutanoate. (S)-2-Aminobutanoate + 2-Oxoglutarate <=> 2-Oxobutanoate + L-Glutamate (R10991, EC 2.6.1.42). Catalysed by branched-chain amino acid aminotransferase: N1030_06790, N1030_15665.
- L-Cysteine <=> Pyruvate. L-Cysteine + H2O <=> Hydrogen sulfide + Pyruvate + Ammonia (R00782, EC 4.4.1.13). Catalysed by cysteine-S-conjugate beta-lyase: N1030_13045.
- 3-Sulfino-L-alanine => 3-Sulfinylpyruvate. 3-Sulfino-L-alanine + 2-Oxoglutarate <=> 3-Sulfinylpyruvate + L-Glutamate (R02619, EC 2.6.1.1). Catalysed by aspartate aminotransferase: N1030_15200; aspartate aminotransferase: N1030_16770.
- L-Cysteine <=> Mercaptopyruvate. L-Cysteine + 2-Oxoglutarate <=> Mercaptopyruvate + Glutamate (R00896, EC 2.6.1.1). Catalysed by aspartate aminotransferase: N1030_15200; aspartate aminotransferase: N1030_16770.
- L-Cysteate <=> 3-Sulfopyruvate. L-Cysteate + 2-Oxoglutarate <=> 3-Sulfopyruvate + L-Glutamate (R02433, EC 2.6.1.1). Catalysed by aspartate aminotransferase: N1030_15200; aspartate aminotransferase: N1030_16770.
- L-Cysteine <=> D-Cysteine (R00903, EC 5.1.1.10). Catalysed by amino-acid racemase: N1030_03410.
- D-Cysteine => Pyruvate. D-Cysteine + H2O <=> Hydrogen sulfide + Ammonia + Pyruvate (R01874, EC 4.4.1.15). Catalysed by D-cysteine desulfhydrase: N1030_07305.
- L-Cystine => Thiocysteine. L-Cystine + H2O <=> Pyruvate + Ammonia + Thiocysteine (R02408, EC 4.4.1.13). Catalysed by cysteine-S-conjugate beta-lyase: N1030_13045.
- L-Serine => Dehydroalanine. L-Serine <=> Dehydroalanine + H2O (R00590, EC 4.3.1.17). Catalysed by L-serine dehydratase: N1030_02580, N1030_11740.
- O-Phospho-L-serine => L-Cysteine. O-Phospho-L-serine + Hydrogen sulfide <=> L-Cysteine + Orthophosphate (R07274, EC 2.5.1.47). Catalysed by cysteine synthase: cysK.

Modules complete in this genome
- Cysteine biosynthesis, serine => cysteine (M00021)
